Organism: Nannocystis poenicansa FL3, genome GCF_026965555.1 (Myxococcota); 4 of 4 orthologous groups of one pathway present.

- SerA, Phosphoglycerate dehydrogenase (COG0111; EC 1.1.1.95): O0S08_RS01195 (WP_269037084.1, 414 aa), O0S08_RS25550 (WP_269031887.1, 401 aa), O0S08_RS48730 (WP_269041922.1, 51 aa)
- SerC, Phosphoserine aminotransferase (COG1932; EC 2.6.1.52): O0S08_RS44775 (WP_269035642.1, 380 aa)
- SerB, Phosphoserine phosphatase (COG0560; EC 3.1.3.3): O0S08_RS17005 (WP_269040208.1, 225 aa), O0S08_RS33450 (WP_269033483.1, 238 aa), O0S08_RS46335 (WP_269035946.1, 227 aa)
- GlyA, Glycine/serine hydroxymethyltransferase (COG0112; EC 2.1.2.1): O0S08_RS17195 (WP_269040246.1, 419 aa)

Pathway or system: Serine biosynthesis.
